Gut microbiome atlas model msp_0563: Glyoxylate and dicarboxylate metabolism
Organism: unclassified Lachnospiraceae (metagenomic species pangenome msp_0563)
7 reactions.
The model file names no subsystems; reactions are grouped by the subsystem or pathway that their identifiers have in BiGG, VMH, KEGG or MetaCyc, so a group may be only a fragment of its pathway.

1. 4-Hydroxy-2-oxoglutarate glyoxylate-lyase (rxn00328), EC 4.1.3.16, 4.1.1.3, 4.1.2.14
   4-Hydroxy-2-oxoglutarate -> Pyruvate + Glyoxalate  (cytosol)

2. Glycolate:NAD+ oxidoreductase (rxn00512), EC 1.1.1.26, 1.1.1.29
   NADH + Glyoxalate + H+ -> NAD + Glycolate  (cytosol)

3. (S)-2-Hydroxy-acid:oxygen 2-oxidoreductase (rxn00333), EC 1.1.3.15
   O2 + Glycolate -> H2O2 + Glyoxalate  (cytosol)

4. Formate:NAD+ oxidoreductase (rxn00371), EC 1.2.1.2
   NAD + Formate -> NADH + CO2  (cytosol)

5. glycolaldehyde:NAD+ oxidoreductase (rxn00979), EC 1.2.1.21
   H2O + NAD + Glycolaldehyde -> NADH + 2 H+ + Glycolate  (cytosol)

6. 2-Phosphoglycolate phosphohydrolase (rxn00980), EC 3.1.3.18
   H2O + 2-Phosphoglycolate -> Phosphate + H+ + Glycolate  (cytosol)

7. L-Glutamate:ferredoxin oxidoreductase (transaminating) (rxn12822), EC 1.4.7.1
   2-Oxoglutarate + L-Glutamine + 2 H+ + 2 Reducedferredoxin -> 2 L-Glutamate + 2 Oxidizedferredoxin  (cytosol)